Pathway: Ribosome - Thiocapsa sp. M50B4
KEGG pathway thim03010
Organism: Thiocapsa sp. M50B4 (Prokaryotes > Bacteria > other Gammaproteobacteria > Thiocapsa)
Projected from a reference pathway through KEGG orthologs, so not all of it need apply to this organism.
Class: Genetic Information Processing > Translation

## Genes
KFB96_12030: 16S ribosomal RNA [K01977]
KFB96_20050: 16S ribosomal RNA [K01977]
KFB96_12045: 23S ribosomal RNA [K01980]
KFB96_20065: 23S ribosomal RNA [K01980]
rrf (KFB96_12050): 5S ribosomal RNA [K01985]
rrf (KFB96_20070): 5S ribosomal RNA [K01985]
rpsA (KFB96_11790): 30S ribosomal protein S1 [K02945]
KFB96_16615: S1 RNA-binding domain-containing protein [K02945]
rpsB (KFB96_05255): 30S ribosomal protein S2 [K02967]
rpsC (KFB96_09775): 30S ribosomal protein S3 [K02982]
rpsD (KFB96_09685): 30S ribosomal protein S4 [K02986]
rpsE (KFB96_09720): 30S ribosomal protein S5 [K02988]
rpsF (KFB96_01740): 30S ribosomal protein S6 [K02990]
rpsG (KFB96_09825): 30S ribosomal protein S7 [K02992]
rpsH (KFB96_09735): 30S ribosomal protein S8 [K02994]
rpsI (KFB96_15640): 30S ribosomal protein S9 [K02996]
rpsJ (KFB96_09810): 30S ribosomal protein S10 [K02946]
rpsK (KFB96_09690): 30S ribosomal protein S11 [K02948]
rpsL (KFB96_09830): 30S ribosomal protein S12 [K02950]
rpsM (KFB96_09695): 30S ribosomal protein S13 [K02952]
rpsN (KFB96_09740): 30S ribosomal protein S14 [K02954]
rpsO (KFB96_05495): 30S ribosomal protein S15 [K02956]
rpsP (KFB96_05120): 30S ribosomal protein S16 [K02959]
rpsQ (KFB96_09760): 30S ribosomal protein S17 [K02961]
rpsR (KFB96_01745): 30S ribosomal protein S18 [K02963]
rpsS (KFB96_09785): 30S ribosomal protein S19 [K02965]
rpsT (KFB96_23390): 30S ribosomal protein S20 [K02968]
rpsU (KFB96_07860): 30S ribosomal protein S21 [K02970]
rplA (KFB96_09855): 50S ribosomal protein L1 [K02863]
rplB (KFB96_09790): 50S ribosomal protein L2 [K02886]
rplC (KFB96_09805): 50S ribosomal protein L3 [K02906]
rplD (KFB96_09800): 50S ribosomal protein L4 [K02926]
rplE (KFB96_09745): 50S ribosomal protein L5 [K02931]
rplF (KFB96_09730): 50S ribosomal protein L6 [K02933]
rplI (KFB96_01755): 50S ribosomal protein L9 [K02939]
rplJ (KFB96_09850): 50S ribosomal protein L10 [K02864]
rplK (KFB96_09860): 50S ribosomal protein L11 [K02867]
rplL (KFB96_09845): 50S ribosomal protein L7/L12 [K02935]
rplM (KFB96_15645): 50S ribosomal protein L13 [K02871]
rplN (KFB96_09755): 50S ribosomal protein L14 [K02874]
rplO (KFB96_09710): 50S ribosomal protein L15 [K02876]
rplP (KFB96_09770): 50S ribosomal protein L16 [K02878]
rplQ (KFB96_09675): 50S ribosomal protein L17 [K02879]
rplR (KFB96_09725): 50S ribosomal protein L18 [K02881]
rplS (KFB96_05105): 50S ribosomal protein L19 [K02884]
rplT (KFB96_08380): 50S ribosomal protein L20 [K02887]
rplU (KFB96_12075): 50S ribosomal protein L21 [K02888]
rplV (KFB96_09780): 50S ribosomal protein L22 [K02890]
rplW (KFB96_09795): 50S ribosomal protein L23 [K02892]
rplX (KFB96_09750): 50S ribosomal protein L24 [K02895]
KFB96_09915: 50S ribosomal protein L25/general stress protein Ctc [K02897]
rpmA (KFB96_12070): 50S ribosomal protein L27 [K02899]
rpmB (KFB96_23005): 50S ribosomal protein L28 [K02902]
rpmC (KFB96_09765): 50S ribosomal protein L29 [K02904]
rpmD (KFB96_09715): 50S ribosomal protein L30 [K02907]
rpmE (KFB96_16630): 50S ribosomal protein L31 [K02909]
rpmF (KFB96_02295): 50S ribosomal protein L32 [K02911]
rpmG (KFB96_23000): 50S ribosomal protein L33 [K02913]
rpmH (KFB96_16890): 50S ribosomal protein L34 [K02914]
rpmI (KFB96_08385): 50S ribosomal protein L35 [K02916]
rpmJ (KFB96_09700): 50S ribosomal protein L36 [K02919]
